# Protein translocation > chloroplast > outer envelope TOC translocation system

Organism: Actinidia chinensis
Source: MapMan bin assignment (PLAZA 5.0)

Protein translocation > chloroplast > outer envelope TOC translocation system > translocation channel (Toc75-III) (2):
Actinidia08540, Actinidia33774

Protein translocation > chloroplast > outer envelope TOC translocation system > receptor GTPase (Toc90/120/132/159) (8):
- Actinidia23683
- Actinidia20494
- Actinidia23685
- Actinidia24338
- Actinidia37012
- Actinidia37013
- Actinidia00604
- Actinidia01474

Protein translocation > chloroplast > outer envelope TOC translocation system > receptor GTPase (Toc33/Toc34) (2):
Actinidia31758, Actinidia01021

Protein translocation > chloroplast > outer envelope TOC translocation system > preprotein receptor (Toc64-III) (1):
- Actinidia28137

Protein translocation > chloroplast > outer envelope TOC translocation system > regulatory factor (Toc12) (3):
- Actinidia08942
- Actinidia18254
- Actinidia25473

Protein translocation > chloroplast > outer envelope TOC translocation system > regulatory kinase (KOG1) (3):
Actinidia01741, Actinidia28512, Actinidia22335

Identifier: 23.1.2
Parent bin: Protein translocation > chloroplast
Child terms with annotated genes: Protein translocation > chloroplast > outer envelope TOC translocation system > translocation channel (Toc75-III) (2); Protein translocation > chloroplast > outer envelope TOC translocation system > receptor GTPase (Toc90/120/132/159) (8); Protein translocation > chloroplast > outer envelope TOC translocation system > receptor GTPase (Toc33/Toc34) (2); Protein translocation > chloroplast > outer envelope TOC translocation system > preprotein receptor (Toc64-III) (1); Protein translocation > chloroplast > outer envelope TOC translocation system > regulatory factor (Toc12) (3); Protein translocation > chloroplast > outer envelope TOC translocation system > regulatory kinase (KOG1) (3)
